Predicted complex INSL5-PLXDC2
Organism: Homo sapiens
Complex Portal accession: CPX-17557

Components:
PLXDC2 (Plexin domain-containing protein 2, UniProt Q6UX71)
INSL5 (Insulin-like peptide INSL5, UniProt Q9Y5Q6)

hu.MAP: huMAP3_01331.1
Evidence: machine learning method evidence used in automatic assertion (ECO:0008004)